Propanoate metabolism in unclassified Muribaculaceae (metagenomic species pangenome msp_0786)
Subsystem of Gut microbiome atlas model msp_0786, a genome-scale metabolic model of unclassified Muribaculaceae (metagenomic species pangenome msp_0786). It holds 7 reactions.
The model file names no subsystems; reactions are grouped by the subsystem or pathway that their identifiers have in BiGG, VMH, KEGG or MetaCyc, so a group may be only a fragment of its pathway.

- CoA + Propionyladenylate → AMP + Propionyl-CoA in the cytosol. Propinol adenylate:CoA ligase (AMP-forming) (EC 6.2.1.1, 6.2.1.17), no gene assigned.
- Phosphate + H+ + Propionyl-CoA ⇌ CoA + Propionyl phosphate in the cytosol. acetyl-CoA:phosphate acetyltransferase (EC 2.3.1.8), no gene assigned.
- ADP + Propionyl phosphate → ATP + H+ + Propionate in the cytosol. ATP:acetate phosphotransferase (EC 2.7.2.1, 2.7.2.15), no gene assigned.
- Propionyl-CoA + Electron-transferring flavoprotein ⇌ Acrylyl-CoA + Reduced electron-transferring flavoprotein in the cytosol. Propanoyl-CoA:(acceptor) 2,3-oxidoreductase (EC 1.3.99.3), no gene assigned.
- PPi + Propionyladenylate → ATP + H+ + Propionate in the cytosol. Propanoate:CoA ligase (AMP-forming) (EC 6.2.1.1, 6.2.1.17), no gene assigned.
- Acetate + Acetoacetyl-CoA ⇌ Acetyl-CoA + Acetoacetate in the cytosol. Acetoacetyl-CoA:acetate CoA-transferase (EC 2.8.3.8), no gene assigned.
- CoA + 2-Oxobutyrate → Formate + Propionyl-CoA in the cytosol. Acetyl-CoA:formate C-acetyltransferase (EC 2.3.1.54), no gene assigned.